Organism: Methylovulum psychrotolerans. Proteins placed by automatic annotation (unreviewed entries).

Sub-pathway: S-adenosylmethioninamine from S-adenosyl-L-methionine
Step 1 of 1: adenosylmethionine decarboxylase (EC 4.1.1.50). Genes: speD (AADEFJLK_01283, A0A1Z4BTU8)
  S-adenosyl-L-methionine + H(+) = S-adenosyl 3-(methylsulfanyl)propylamine + CO2 [RHEA:15981]

Pathway: S-adenosylmethioninamine biosynthesis (amine and polyamine biosynthesis) in Methylovulum psychrotolerans.
